A KEGG organism pathway
Organism: Pandoraea commovens (Prokaryotes > Bacteria > Betaproteobacteria > Pandoraea)
The steps and any description are KEGG's general ones. This genome's genes are matched to them by orthology.

Reactions:
Phosphoenolpyruvate <=> 3-Phosphonopyruvate (R00661, EC 5.4.2.9). Catalysed by phosphoenolpyruvate phosphomutase: aepX (NTU39_08430).
3-Phosphonopyruvate => Phosphonoacetaldehyde. 3-Phosphonopyruvate <=> Phosphonoacetaldehyde + CO2 (R04053, EC 4.1.1.82). Catalysed by phosphonopyruvate decarboxylase: aepY (NTU39_08425).
O-Phospho-L-serine => N-[(2S)-2-Amino-2-carboxyethyl]-L-glutamate. O-Phospho-L-serine + L-Glutamate <=> N-[(2S)-2-Amino-2-carboxyethyl]-L-glutamate + Orthophosphate (R11705, EC 2.5.1.140). Catalysed by N-(2-amino-2-carboxyethyl)-L-glutamate synthase: sbnA (NTU39_03010).

This pathway is Biosynthesis of various antibiotics - Pandoraea commovens.
KEGG pathway pcom00998
Class: Metabolism > Biosynthesis of other secondary metabolites
